# Sulfoquinovose metabolism - Polynucleobacter necessarius
KEGG pathway pne00566
Organism: Polynucleobacter necessarius (Prokaryotes > Bacteria > Betaproteobacteria > Polynucleobacter)
The steps and any description are KEGG's general ones. This genome's genes are matched to them by orthology.
Only part of this genome's gene assignments is listed here.

[Reactions]
- (2R)-3-Sulfolactate <=> 3-Sulfopyruvate. (2R)-3-Sulfolactate + NAD+ <=> 3-Sulfopyruvate + NADH + H+ (R07136, EC 1.1.1.37). Catalysed by malate dehydrogenase: Pnec_1065.
